Two-component system - Oceanimonas sp. GK1
KEGG pathway oce02020
Organism: Oceanimonas sp. GK1 (Prokaryotes > Bacteria > other Gammaproteobacteria > Oceanimonas)
Genes are placed on KEGG's reference pathway by orthology. The organism may not use every step.
Class: Environmental Information Processing > Signal transduction

[Interactions and regulation (reference wiring, genes placed by orthology)]
Orthophosphate is linked to GU3_13120 [phoR] (relation type not given).
GU3_13120 [phoR] activates GU3_13125 [phoB] by phosphorylation.
D-Glucose is linked to GU3_12870 [rcsF] (relation type not given).
GU3_15060 [csrA] induces expression of GU3_04650 [barA].
GU3_04650 [barA] activates GU3_08535 [uvrY] by phosphorylation.
Copper is linked to GU3_04985 [cusS]/GU3_10735 [cusS] (relation type not given).
GU3_04985 [cusS]/GU3_10735 [cusS] activates GU3_04980 [cusR]/GU3_10755 [cusR] by phosphorylation.
L-Noradrenaline/L-Adrenaline activates GU3_02840 [qseC]/GU3_12445 [qseC].
GU3_02840 [qseC]/GU3_12445 [qseC] activates GU3_02845 [qseB]/GU3_12440 [qseB] by phosphorylation.
GU3_02845 [qseB]/GU3_12440 [qseB] induces expression of GU3_13455 [fliC]/GU3_13970 [fliC], fliA/GU3_13940 [fliA] and GU3_05895 [motA]/GU3_13260 [motA]/GU3_13935 [motA].
Potassium cation activates GU3_07670 [kdpD].
GU3_07670 [kdpD] activates GU3_07665 [kdpE] by phosphorylation.
Ubiquinone/Menaquinone/2-Demethylmenaquinone inhibits GU3_03915 [arcB].
GU3_03915 [arcB] activates GU3_13040 [arcA] by phosphorylation.
GU3_08120 [torR] induces expression of GU3_08880 [torC], GU3_08875 [torA] and torD/GU3_05740 [torD].
GU3_15610 [tctE] activates GU3_15605 [tctD] by phosphorylation.
GU3_15605 [tctD] induces expression of GU3_15590 [tctA], GU3_15595 [tctB] and GU3_15600 [tctC].
GU3_07040 [glnD] activates GU3_04825 [glnB].
GU3_04825 [glnB] activates glnL.
glnL activates GU3_02665 [glnG] by phosphorylation.
GU3_02665 [glnG] induces expression of glnA group (glnA, GU3_00180 [glnA], GU3_12005 [glnA], GU3_12010 [glnA]).
Nitrogen is linked to glnL (relation type not given).
GU3_14560 [atoC] induces expression of GU3_11250 [ACAT]/GU3_15200 [ACAT].
Succinate/(S)-Malate/L-Aspartate is linked to GU3_00240 [dctB]/GU3_13755 [dctB] (relation type not given).
GU3_00240 [dctB]/GU3_13755 [dctB] activates GU3_00245 [dctD]/GU3_13760 [dctD] by phosphorylation.
GU3_04160 [rpoN] induces expression of GU3_15370 [pilA].
L-Noradrenaline/L-Adrenaline is linked to GU3_02840 [qseC]/GU3_12445 [qseC] (relation type not given).
GU3_02840 [qseC]/GU3_12445 [qseC] indirectly activates GU3_03600 [glrK].
GU3_03600 [glrK] activates the complex of GU3_03610 [glrR] + GU3_04160 [rpoN] by phosphorylation.
The complex of GU3_13270 [cheA] + GU3_00330 [aer] group (GU3_00330 [aer], GU3_07695 [aer], GU3_11105 [aer], GU3_00095 [mcp], GU3_01710 [mcp], GU3_02005 [mcp], GU3_02935 [mcp], GU3_03100 [mcp], GU3_04320 [mcp], GU3_04415 [mcp], GU3_06020 [mcp], GU3_09335 [mcp], GU3_09725 [mcp], GU3_10440 [mcp], GU3_10490 [mcp], GU3_11410 [mcp], GU3_12685 [mcp], GU3_13840 [mcp], GU3_14570 [mcp], GU3_15330 [mcp], GU3_15430 [mcp], GU3_15530 [mcp], GU3_15750 [mcp], GU3_15790 [mcp], GU3_15800 [mcp]) + GU3_13240 [cheW]/GU3_13245 [cheW] activates GU3_13280 [cheY], GU3_13265 [cheB] and GU3_13585 [cheV] by phosphorylation.
GU3_13265 [cheB] inhibits GU3_00330 [aer] group by demethylation.
GU3_13580 [cheR] activates GU3_00330 [aer] group by methylation.
Fe-enterobactin is linked to GU3_02900 [pfeS] (relation type not given).
GU3_02900 [pfeS] activates GU3_02905 [pfeR] by phosphorylation.
AI-2 is linked to GU3_02310 [luxP] (relation type not given).
Tetrathionate is linked to GU3_08300 [ttrS] (relation type not given).
GU3_08300 [ttrS] activates GU3_08305 [ttrR] by phosphorylation.
GU3_08305 [ttrR] induces expression of GU3_08285 [ttrA], GU3_08295 [ttrB] and GU3_08290 [ttrC].
GU3_13390 [flrA] induces expression of GU3_13385 [flrB].
GU3_13385 [flrB] activates GU3_13380 [flrC]/GU3_14080 [flrC] by phosphorylation.
GU3_04160 [rpoN] induces expression of GU3_13385 [flrB].
Pyruvate activates GU3_15755 [btsS].
GU3_15755 [btsS] activates GU3_15760 [btsR] by phosphorylation.
GU3_00170 [regB] activates GU3_00165 [regA] by phosphorylation.
GU3_00165 [regA] induces expression of GU3_04265 [UQCRFS1], GU3_04270 [CYTB], GU3_04275 [CYC1], GU3_10275 [ccoN], GU3_10270 [ccoO], GU3_10265 [ccoQ], GU3_10260 [ccoP], GU3_14550 [cydA] and GU3_14545 [cydB].
GU3_13595 [flgM]/GU3_14040 [flgM] inhibits fliA/GU3_13940 [fliA].

[Genes]
GU3_13120: phosphate regulon sensor protein PhoR [K07636; EC 2.7.13.3]
GU3_13125: phosphate regulon transcriptional regulatory protein PhoB [K07657]
GU3_13115: phosphate-binding protein [K02040]
GU3_11555: outer membrane porin II (OmpK40) [K09476]
GU3_04985: heavy metal sensor histidine kinase [K07644; EC 2.7.13.3]
GU3_10735: sensor protein pcoS [K07644; EC 2.7.13.3]
GU3_04980: DNA-binding heavy metal response regulator [K07665]
GU3_10755: two component heavy metal response transcriptional regulator, winged helix family protein [K07665]
GU3_02840: two-component system sensor histidine kinase [K07645; EC 2.7.13.3]
GU3_12445: histidine kinase [K07645; EC 2.7.13.3]
GU3_02845: DNA-binding response regulator [K07666]
GU3_12440: DNA-binding transcriptional regulator BasR [K07666]
GU3_13455: flagellin [K02406]
GU3_13970: flagellin protein flaA [K02406]
fliA (GU3_13285): flagellar biosynthesis sigma factor [K02405]
GU3_13940: LafS [K02405]
GU3_05895: flagellar motor protein PomA [K02556]
GU3_13260: MotA/TolQ/ExbB proton channel [K02556]
GU3_13935: LafT [K02556]
GU3_07670: hypothetical protein [K07646; EC 2.7.13.3]
GU3_07665: Two component transcriptional regulator, winged helix family protein [K07667]
GU3_08120: DNA-binding response regulator [K07772]
GU3_08880: putative cytochrome c-type protein TorC [K03532]
GU3_08875: trimethylamine N-oxide reductase I catalytic subunit [K07811; EC 1.7.2.3]
GU3_05740: chaperone protein TorD [K03533]
torD (GU3_08870): chaperone protein TorD [K03533]
GU3_03915: aerobic respiration control sensor protein ArcB [K07648; EC 2.7.13.3]
GU3_13040: two-component response regulator [K07773]
GU3_15610: signal transduction histidine kinase [K07649; EC 2.7.13.3]
GU3_15605: response regulator [K07774]
GU3_15590: hypothetical protein [K07793]
GU3_15595: putative tricarboxylic transport membrane protein [K07794]
GU3_15600: hypothetical protein [K07795]
GU3_03350: cytochrome oxidase assembly [K02259; EC 1.17.99.9]
dnaA (GU3_01925): chromosomal replication initiation protein [K02313]
GU3_05605: D-ala-D-ala dipeptidase [K08641; EC 3.4.13.22]
GU3_02900: integral membrane sensor signal transduction histidine kinase [K19609; EC 2.7.13.3]
GU3_02905: two component transcriptional regulator [K19610]
GU3_08475: malate dehydrogenase [K00027; EC 1.1.1.38]
GU3_15755: signal transduction histidine kinase LytS [K27882; EC 2.7.13.3]
GU3_15760: putative two-component response-regulatory protein YehT [K27883]
GU3_12870: exopolysaccharide synthesis regulator RcsF [K06080]
GU3_04650: hybrid sensory histidine kinase BarA [K07678; EC 2.7.13.3]
GU3_08535: response regulator [K07689]
GU3_15060: carbon storage regulator [K03563]
GU3_08960: Flp pilus assembly protein CpaB [K02279]
GU3_08965: pilus assembly protein CpaC [K02280]
GU3_08990: Flp pilus assembly protein ATPase CpaE-like protein [K02282]
GU3_08995: type II secretion system protein E [K02283; EC 7.4.2.8]
GU3_09000: Flp pilus assembly protein TadB [K12510]
GU3_09005: type II secretion system protein [K12511]
GU3_07040: protein-P-II uridylyltransferase [K00990; EC 2.7.7.59]
GU3_04825: nitrogen regulatory protein PII [K04751]
glnL (GU3_02670): nitrogen regulation protein NR(II) [K07708; EC 2.7.13.3]
GU3_02665: Fis family nitrogen metabolism transcriptional regulator NtrC [K07712]
GU3_00180: glutamate--putrescine ligase [K01915; EC 6.3.1.2]
glnA (GU3_02690): glutamine synthetase [K01915; EC 6.3.1.2]
GU3_12005: glutamine synthetase [K01915; EC 6.3.1.2]
GU3_12010: glutamate--putrescine ligase [K01915; EC 6.3.1.2]
GU3_14560: two component sigma-54-specific Fis family transcriptional regulator [K07714]
GU3_11250: putative acyltransferase [K00626; EC 2.3.1.9]
GU3_15200: acetyl-CoA acetyltransferase [K00626; EC 2.3.1.9]
GU3_00240: signal transduction histidine kinase regulating C4-dicarboxylate transport system [K10125; EC 2.7.13.3]
GU3_13755: sensor histidine kinase [K10125; EC 2.7.13.3]
GU3_00245: Fis family transcriptional regulator [K10126]
GU3_13760: transcriptional regulator [K10126]
GU3_04160: RNA polymerase sigma-54 factor [K03092]
GU3_15370: prepilin-type cleavage/methylation protein [K02650]
GU3_03600: sensor histidine kinase [K07711; EC 2.7.13.3]
GU3_03610: response regulator GlrR [K07715]
GU3_13580: chemotaxis protein methyltransferase CheR [K00575; EC 2.1.1.80]
GU3_00095: methyl-accepting chemotaxis sensory transducer with Cache sensor [K03406]
GU3_01710: methyl-accepting chemotaxis sensory transducer [K03406]
GU3_02005: methyl-accepting chemotaxis protein [K03406]
GU3_02935: methyl-accepting chemotaxis protein [K03406]
GU3_03100: methyl-accepting chemotaxis sensory transducer [K03406]
GU3_04320: methyl-accepting chemotaxis sensory transducer [K03406]
GU3_04415: methyl-accepting chemotaxis protein [K03406]
GU3_06020: methyl-accepting chemotaxis protein [K03406]
GU3_09335: methyl-accepting chemotaxis protein [K03406]
GU3_09725: methyl-accepting chemotaxis sensory transducer [K03406]
GU3_10440: methyl-accepting chemotaxis protein [K03406]
GU3_10490: putative methyl-accepting chemotaxis sensory transducer [K03406]
GU3_11410: methyl-accepting chemotaxis sensory transducer [K03406]
GU3_12685: methyl-accepting chemotaxis sensory transducer [K03406]
GU3_13840: methyl-accepting chemotaxis transducer [K03406]
GU3_14570: methyl-accepting chemotaxis sensory transducer [K03406]
GU3_15330: methyl-accepting chemotaxis protein [K03406]
GU3_15430: Cache sensor-containing methyl-accepting chemotaxis sensory transducer [K03406]
GU3_15530: methyl-accepting chemotaxis protein [K03406]
GU3_15750: methyl-accepting chemotaxis sensory transducer [K03406]
GU3_15790: methyl-accepting chemotaxis sensory transducer [K03406]
GU3_15800: methyl-accepting chemotaxis sensory transducer [K03406]
GU3_00330: methyl-accepting chemotaxis sensory transducer [K03776]
GU3_07695: hypothetical protein [K03776]
GU3_11105: aerotaxis receptor aer [K03776]
GU3_13240: purine-binding chemotaxis protein CheW [K03408]
GU3_13245: hypothetical protein [K03408]
GU3_13270: transducing histidine kinase [K03407; EC 2.7.13.3]
GU3_13280: response regulator receiver protein [K03413]
GU3_13265: chemotaxis-specific methylesterase [K03412; EC 3.1.1.61, 3.5.1.44]
GU3_13585: two-component system chemotaxis response regulator CheV [K03415]
GU3_02310: sugar ABC transporter periplasmic protein [K10910]
GU3_00345: TRAP dicarboxylate transporter-DctP subunit [K11688]
GU3_02600: TRAP transporter DctP family protein [K11688]
GU3_03020: putative C4-dicarboxylate-binding periplasmic protein [K11688]
GU3_07720: TRAP transporter substrate-binding protein [K11688]
GU3_07830: family 7 extracellular solute-binding protein [K11688]
GU3_08070: TRAP dicarboxylate transporter, DctP subunit [K11688]
GU3_08360: TRAP dicarboxylate transporter subunit DctP [K11688]
GU3_08390: TRAP dicarboxylate transporter subunit DctP [K11688]
GU3_14165: family 7 extracellular solute-binding protein [K11688]
GU3_15865: TRAP dicarboxylate transporter, DctP subunit [K11688]
GU3_00350: tripartite ATP-independent periplasmic transporter DctQ [K11689]
GU3_02605: TRAP transporter DctQ family protein [K11689]
GU3_03025: putative TRAP-type C4-dicarboxylate transport system small permease [K11689]
GU3_07725: TRAP transporter small transmembrane protein [K11689]
GU3_07835: Tripartite ATP-independent periplasmic transporter subunit DctQ [K11689]
GU3_08075: TRAP transporter small transmembrane protein TeaB (substrate ectoine) [K11689]
GU3_08365: tripartite ATP-independent periplasmic transporter DctQ [K11689]
GU3_08395: hypothetical protein [K11689]
GU3_14170: tripartite ATP-independent periplasmic transporter DctQ [K11689]
GU3_15870: putative TRAP transporter [K11689]
GU3_00355: TRAP dicarboxylate transporter, DctM subunit [K11690]
GU3_02610: TRAP transporter, DctM subunit [K11690]
GU3_03030: putative TRAP-type C4-dicarboxylate transport system large permease [K11690]
GU3_07730: TRAP transporter large transmembrane protein [K11690]
GU3_07840: TRAP dicarboxylate transporter subunit DctM [K11690]
GU3_08080: TRAP transporter large transmembrane protein TeaC (substrate ectoine) [K11690]
GU3_08370: TRAP dicarboxylate transporter subunit DctM [K11690]
GU3_08400: TRAP dicarboxylate transporter subunit DctM [K11690]
GU3_14175: TRAP dicarboxylate transporter subunit DctM [K11690]
GU3_15875: TRAP transporter permease subunit DctM [K11690]
GU3_08300: tetrathionate reductase complex: sensory transduction histidine kinase [K13040; EC 2.7.13.3]
GU3_08305: LuxR family transcriptional regulator [K13041]
GU3_08285: tetrathionate reductase subunit A [K08357]
GU3_08295: tetrathionate reductase subunit B [K08358]
GU3_08290: polysulfide reductase NrfD [K08359]
GU3_13390: FleQ protein [K10941]
GU3_13385: two-component system flagellar sensor histidine kinase FlrB [K10942; EC 2.7.13.3]
GU3_13380: Fis family transcriptional regulator [K10943]
GU3_14080: two-component system lateral flagellar response regulator [K10943]
GU3_05170: DNA-binding transcriptional dual regulator Crp [K10914]
GU3_07005: glutaminase [K01425; EC 3.5.1.2]
GU3_00170: two-component sensor [K15011; EC 2.7.13.3]
GU3_00165: two-component response sensor-transcriptional regulatory protein [K15012]
GU3_04265: ubiquinol-cytochrome c reductase, iron-sulfur subunit [K00411; EC 7.1.1.8]
GU3_04270: cytochrome b [K00412]
GU3_04275: ubiquinol--cytochrome c reductase, cytochrome c1 [K00413]
GU3_10275: cbb3-type cytochrome c oxidase subunit I [K00404; EC 7.1.1.9]
GU3_10270: cbb3-type cytochrome c oxidase subunit II [K00405]
GU3_10265: cytochrome c oxidase subunit CcoQ [K00407]
GU3_10260: cytochrome c oxidase, cbb3-type subunit III [K00406]
GU3_14550: cytochrome bd ubiquinol oxidase subunit I [K00425; EC 7.1.1.7]
GU3_14545: cytochrome d ubiquinol oxidase subunit II [K00426; EC 7.1.1.7]
GU3_15565: outer membrane channel protein TolC [K12340]
GU3_09815: protein tyrosine phosphatase [K25307; EC 3.1.3.48]
GU3_11080: Hpt domain-containing protein [K20976]
GU3_13595: negative regulator of flagellin synthesis [K02398]
GU3_14040: lateral flagella anti-sigma-28 factor, LfgM [K02398]
